# Cornified envelope formation - Aspergillus puulaauensis
KEGG pathway apuu04382
Organism: Aspergillus puulaauensis (Eukaryotes > Fungi > Ascomycetes > Eurotiomycetes)
Genes are placed on KEGG's reference pathway by orthology. The organism may not use every step.
Class: Organismal Systems > Development and regeneration

Genes
- LCB1 (APUU_40739S): serine palmitoyltransferase component [K00654; EC 2.3.1.50]
- LCB2_1 (APUU_50658S): serine palmitoyltransferase component [K00654; EC 2.3.1.50]
- LCB2_2 (APUU_60443S): serine palmitoyltransferase component [K00654; EC 2.3.1.50]
- APUU_60700A: uncharacterized protein [K00654; EC 2.3.1.50]
- APUU_70373A: uncharacterized protein [K00720; EC 2.4.1.80]
- APUU_51385A: uncharacterized protein [K01372; EC 3.4.22.40]
- APUU_40933S: uncharacterized protein [K01481; EC 3.5.3.15]
- PAA1 (APUU_40263S): serine/threonine-protein phosphatase 2A regulatory subunit A [K03456]
- CDC55 (APUU_21660A): serine/threonine-protein phosphatase 2A regulatory subunit B [K04354]
- APUU_51367A: uncharacterized protein [K04382; EC 3.1.3.16]
- TSC10 (APUU_50583A): 3-dehydrosphinganine reductase [K04708; EC 1.1.1.102]
- PPP2R5D (APUU_41574A): serine/threonine-protein phosphatase 2A regulatory subunit B' [K11584]
